Organism: Halorientalis pallida. Proteins placed by automatic annotation (unreviewed entries).

Sub-pathway: (S)-tetrahydrodipicolinate from L-aspartate
Step 1 of 4: aspartate kinase (EC 2.7.2.4). Genes: EAF64_07595 (A0A498L564)
  L-aspartate + ATP = 4-phospho-L-aspartate + ADP [RHEA:23776]
Step 3 of 4: 4-hydroxy-tetrahydrodipicolinate synthase (EC 4.3.3.7). Genes: dapA (EAF64_12265, A0A498KVB9)
  L-aspartate 4-semialdehyde + pyruvate = (2S,4S)-4-hydroxy-2,3,4,5-tetrahydrodipicolinate + H2O + H(+) [RHEA:34171]
Step 4 of 4: 4-hydroxy-tetrahydrodipicolinate reductase (EC 1.17.1.8). Genes: dapB (EAF64_12260, A0A498L166)
  (S)-2,3,4,5-tetrahydrodipicolinate + NAD(+) + H2O = (2S,4S)-4-hydroxy-2,3,4,5-tetrahydrodipicolinate + NADH + H(+) [RHEA:35323]
  (S)-2,3,4,5-tetrahydrodipicolinate + NADP(+) + H2O = (2S,4S)-4-hydroxy-2,3,4,5-tetrahydrodipicolinate + NADPH + H(+) [RHEA:35331]

Sub-pathway: DL-2,6-diaminopimelate from LL-2,6-diaminopimelate
Step 1 of 1: diaminopimelate epimerase (EC 5.1.1.7). Genes: dapF (EAF64_12245, A0A498L068)
  (2S,6S)-2,6-diaminopimelate = meso-2,6-diaminopimelate [RHEA:15393]

Sub-pathway: L-lysine from DL-2,6-diaminopimelate
Step 1 of 1: diaminopimelate decarboxylase (EC 4.1.1.20). Genes: lysA (EAF64_12250, A0A498L358)
  meso-2,6-diaminopimelate + H(+) = L-lysine + CO2 [RHEA:15101]

Pathway: L-lysine biosynthesis via DAP pathway (amino-acid biosynthesis) in Halorientalis pallida.
